# RNA processing > RNA surveillance > exosome complex > associated co-factor activities > RNA degradation surveillance factor (SOP1)

Organism: Actinidia chinensis
Source: MapMan bin assignment (PLAZA 5.0)

Genes assigned to this bin (2):
- Actinidia15209
- Actinidia21273

Identifier: 16.4.1.2.4
Parent bin: RNA processing > RNA surveillance > exosome complex > associated co-factor activities
